Organism: Aspergillus novoparasiticus. Proteins placed by automatic annotation (unreviewed entries).

Sub-pathway: S-adenosyl-L-methionine from L-methionine
Step 1 of 1: methionine adenosyltransferase (EC 2.5.1.6). Genes: BDV33DRAFT_98692 (A0A5N6ERP7)
  L-methionine + ATP + H2O = S-adenosyl-L-methionine + phosphate + diphosphate [RHEA:21080]

Not placed at a step:
Other members. Genes: BDV33DRAFT_96681 (A0A5N6F6I6)

Pathway: S-adenosyl-L-methionine biosynthesis (amino-acid biosynthesis) in Aspergillus novoparasiticus.
